Organism: Clostridium ultunense Esp, genome GCF_900120235.1 (Tissierellia); 7 of 12 orthologous groups of one pathway present.

- MoaA, GTP 3',8-cyclase MoaA (COG2896; EC 4.1.99.22): CUESP1_RS13435 (WP_005585586.1, 318 aa)
- MoaD, Molybdopterin synthase sulfur carrier subunit MoaD (COG1977; EC 2.8.1.12): CUESP1_RS04945 (WP_025640711.1, 82 aa), CUESP1_RS13465 (WP_005585593.1, 75 aa)
- MobA, Molybdopterin-guanine dinucleotide biosynthesis protein A (COG0746; EC 2.7.7.77): CUESP1_RS13355 (WP_005586335.1, 201 aa)
- MobB, Molybdopterin-guanine dinucleotide biosynthesis adapter protein (COG1763): CUESP1_RS09765 (WP_005587875.1, 214 aa)
- ThiF, Molybdopterin biosynthesis adenylyltransferase (COG0476; EC 2.7.7.80): CUESP1_RS08035 (WP_005582734.1, 227 aa)
- MoeA, Molybdopterin Mo-transferase (COG0303; EC 2.10.1.1): CUESP1_RS13380 (WP_005586328.1, 408 aa), CUESP1_RS13385 (WP_025642273.1, 631 aa)
- MoaB, Molybdopterin adenylyltransferase MoaB/MogA (COG0521; EC 2.7.7.75): CUESP1_RS13350 (WP_005586337.1, 162 aa)
Not found in this genome: ModA (COG0725), ModB (COG4149), ModC (COG4148), MoaC (COG0315), MoaE (COG0314)

Pathway or system: Molybdopterin biosynthesis.
